Transport, extracellular in Thermanaerovibrio acidaminovorans DSM 6589
Subsystem of EMBL GEMs Thermanaerovibrio acidaminovorans DSM 6589, a genome-scale metabolic model of Thermanaerovibrio acidaminovorans DSM 6589. It holds 27 reactions and 15 genes.
The model file names no subsystems; reactions are grouped by the subsystem or pathway that their identifiers have in BiGG, VMH, KEGG or MetaCyc, so a group may be only a fragment of its pathway.

reaction | equation | compartment | EC | gene rule | PMID
Acetaldehyde reversible transport | Acetaldehyde [extracellular space] <-> Acetaldehyde [cytosol] | several | - | none (spontaneous) | -
Adenine transport in via proton symport | Adenine [extracellular space] + H+ [extracellular space] -> Adenine [cytosol] + H+ [cytosol] | several | - | YP_003316937.1 | -
L alanine reversible transport via proton symport | L-Alanine [extracellular space] + H+ [extracellular space] <-> L-Alanine [cytosol] + H+ [cytosol] | several | - | YP_003316685.1 or YP_003316887.1 or YP_003317647.1 | -
Alanine-Sodium symporter | L-Alanine [extracellular space] + Sodium [extracellular space] -> L-Alanine [cytosol] + Sodium [cytosol] | several | - | YP_003316887.1 or YP_003317647.1 | -
Benzoate transport (diffusion) | Benzoate [extracellular space] <-> Benzoate [cytosol] | several | - | none (spontaneous) | -
Choline transport via proton symport | Choline [extracellular space] + H+ [extracellular space] <-> Choline [cytosol] + H+ [cytosol] | several | - | YP_003316712.1 | -
CO2 transporter via diffusion | CO2 [extracellular space] <-> CO2 [cytosol] | several | - | none (spontaneous) | -
Deoxyribose transport via ABC system | ATP [cytosol] + H2O [cytosol] + Deoxyribose [extracellular space] -> ADP [cytosol] + H+ [cytosol] + Phosphate [cytosol] + Deoxyribose [cytosol] | several | - | - | -
Glyceraldehyde facilitated diffusion | D-Glyceraldehyde [extracellular space] <-> D-Glyceraldehyde [cytosol] | several | - | YP_003318060.1 | -
Glycolate transport via proton symport, reversible | Glycolate [extracellular space] + H+ [extracellular space] <-> Glycolate [cytosol] + H+ [cytosol] | several | - | - | -
Glycerol transport via channel | Glycerol [cytosol] <-> Glycerol [extracellular space] | several | - | YP_003318060.1 | -
Glycine reversible transport via proton symport | Glycine [extracellular space] + H+ [extracellular space] <-> Glycine [cytosol] + H+ [cytosol] | several | - | YP_003316887.1 or YP_003317647.1 | -
Guanine reversible transport via proton symport | Guanine [extracellular space] + H+ [extracellular space] -> Guanine [cytosol] + H+ [cytosol] | several | - | YP_003316937.1 or YP_003316948.1 | -
H2O transport via diffusion | H2O [extracellular space] <-> H2O [cytosol] | several | - | none (spontaneous) | -
H2St | Hydrogen sulfide [extracellular space] <-> Hydrogen sulfide [cytosol] | several | - | none (spontaneous) | -
Hypoxanthine reversible transport via proton symport | H+ [extracellular space] + Hypoxanthine [extracellular space] -> H+ [cytosol] + Hypoxanthine [cytosol] | several | - | YP_003316948.1 | -
Indole transport via proton symport, reversible | H+ [extracellular space] + Indole [extracellular space] <-> H+ [cytosol] + Indole [cytosol] | several | - | - | -
Potassium reversible transport  via proton symport | H+ [extracellular space] + Potassium [extracellular space] -> H+ [cytosol] + Potassium [cytosol] | several | - | YP_003316586.1 or YP_003317980.1 or (YP_003317242.1 and YP_003317243.1) | -
Sodium proton antiporter  HNA is 11 | Sodium [cytosol] + H+ [extracellular space] -> H+ [cytosol] + Sodium [extracellular space] | several | - | YP_003317913.1 | -
Sodium proton antiporter (H:NA is 1.5) | 2 Sodium [cytosol] + 3 H+ [extracellular space] -> 3 H+ [cytosol] + 2 Sodium [extracellular space] | several | - | YP_003316995.1 or YP_003317756.1 | -
Ammonia reversible transport | Ammonium [extracellular space] <-> Ammonium [cytosol] | several | - | none (spontaneous) | -
O2 transport  diffusion | O2 [extracellular space] <-> O2 [cytosol] | several | - | none (spontaneous) | -
L proline reversible transport via proton symport | H+ [extracellular space] + L-Proline [extracellular space] <-> H+ [cytosol] + L-Proline [cytosol] | several | - | YP_003317944.1 | -
Spermidine transport out via proton antiport | Spermidine [cytosol] + H+ [extracellular space] -> H+ [cytosol] + Spermidine [extracellular space] | several | - | - | -
Uracil transport via facilated diffusion | Uracil [extracellular space] <-> Uracil [cytosol] | several | - | YP_003316937.1 | -
Urea transport via facilitate diffusion | Urea [extracellular space] <-> Urea [cytosol] | several | - | YP_003318060.1 | -
Xanthine reversible transport | Xanthine [extracellular space] <-> Xanthine [cytosol] | several | - | YP_003316937.1 | -

Genes: YP_003316937.1, YP_003316685.1, YP_003316887.1, YP_003317647.1, YP_003316712.1, YP_003318060.1, YP_003316948.1, YP_003316586.1, YP_003317980.1, YP_003317242.1, YP_003317243.1, YP_003317913.1, YP_003316995.1, YP_003317756.1, YP_003317944.1